Organism: Helicobacter marmotae. Proteins placed by automatic annotation (unreviewed entries).

Other members. Genes: CQA63_03420 (A0A3D8I579)

Pathway: L-methionine biosynthesis via salvage pathway (amino-acid biosynthesis) in Helicobacter marmotae.
